A KEGG organism pathway
Organism: Candidatus Lucifugimonas marina (Prokaryotes > Bacteria > Chloroflexota > Lucifugimonas)
Projected from a reference pathway through KEGG orthologs, so not all of it need apply to this organism.
Only part of this genome's gene assignments is listed here.

Genes:
ligA (GKN94_02135): DNA ligase (NAD+) [K01972; EC 6.5.1.2]
dnaE (GKN94_12950): DNA polymerase III subunit alpha [K02337; EC 2.7.7.7]
dnaN (GKN94_06140): DNA polymerase III subunit beta [K02338; EC 2.7.7.7]
holA (GKN94_08705): DNA polymerase III subunit delta [K02340; EC 2.7.7.7]
dnaX (GKN94_14065): DNA polymerase III subunit gamma/tau [K02343; EC 2.7.7.7]
ssb (GKN94_10900): single-strand DNA-binding protein [K03111]
mutS (GKN94_07650): DNA mismatch repair protein MutS [K03555]
mutL (GKN94_06445): DNA mismatch repair protein MutL [K03572]
xseA (GKN94_02625): exodeoxyribonuclease VII large subunit [K03601; EC 3.1.11.6]
xseB (GKN94_02620): exodeoxyribonuclease VII small subunit [K03602; EC 3.1.11.6]
recJ (GKN94_06305): single-stranded-DNA-specific exonuclease [K07462; EC 3.1.-.-]

This pathway is Mismatch repair - Candidatus Lucifugimonas marina.
KEGG pathway lmaj03430
Class: Genetic Information Processing > Replication and repair
